# Quorum sensing - Paenibacillus durus
KEGG pathway pdu02024
Organism: Paenibacillus durus (Prokaryotes > Bacteria > Bacilli > Paenibacillus)
Derived from the reference map by orthology, which does not show that the pathway is active here.
Class: Cellular Processes > Cellular community - prokaryotes

Quorum sensing (QS) is a regulatory system that allows bacteria to share information about cell density and adjust gene expression accordingly. All QS bacteria produce and release chemical signal molecules called autoinducers (AIs) that increase in concentration as a function of cell density. The most commonly studied AIs belong to one of the following three categories: acylated homoserine lactones, also referred to as AI-1, used by Gram-negative bacteria; peptide signals, used by Gram-positive bacteria; and AI-2, used by both Gram-negative and Gram-positive bacteria. QS can be divided into at least 4 steps: production of AIs by the bacterial cell; release of AIs, either actively or passively, into the surrounding environment; recognition of AIs by specific receptors; and leading to changes in gene regulation once they exceed a threshold concentration. The processes controlled by QS include virulence, competence, conjugation, antibiotic production, motility, sporulation, and biofilm formation.

Interactions and regulation (reference wiring, genes placed by orthology)
- PDUR_07445 [luxS] is linked to R-THMF (relation type not given).
- PDUR_00605 [spo0F] activates PDUR_18340 [spo0A] by phosphorylation.
- PDUR_20775 [spo0B] activates PDUR_18340 [spo0A] by phosphorylation.
- PDUR_00535 [nisK] activates PDUR_00540 [nisR] by phosphorylation.
- PDUR_00540 [nisR] induces expression of PDUR_26545 [nisP], PDUR_00535 [nisK] and PDUR_00540 [nisR].

Genes
- PDUR_07445: S-ribosylhomocysteinase [K07173; EC 4.4.1.21]
- PDUR_12920: RNA chaperone Hfq [K03666]
- PDUR_15795: RNA-binding protein Hfq [K03666]
- PDUR_17440: anthranilate synthase [K01657; EC 4.1.3.27]
- PDUR_22530: XRE family transcriptional regulator [K07667]
- PDUR_03715: ABC transporter substrate-binding protein [K02055]
- PDUR_03705: polyamine ABC transporter permease [K02053]
- PDUR_03720: ABC transporter permease [K02054]
- PDUR_03710: ABC transporter [K02052]
- PDUR_07115: ethanolamine utilization protein EutJ [K01999]
- PDUR_07095: ABC transporter permease [K01997]
- PDUR_07100: ABC transporter [K01998]
- livG (PDUR_07105): leucine/isoleucine/valine transporter ATP-binding subunit [K01995]
- PDUR_07110: amino acid ABC transporter ATPase [K01996]
- PDUR_02560: hypothetical protein [K13075; EC 3.1.1.81]
- PDUR_27180: hypothetical protein [K20276]
- PDUR_18680: Crp/Fnr family transcriptional regulator [K10914]
- PDUR_06065: hypothetical protein [K01218; EC 3.2.1.78]
- PDUR_06070: glycosyl hydrolase [K01218; EC 3.2.1.78]
- PDUR_13495: hypothetical protein [K01218; EC 3.2.1.78]
- PDUR_15085: GTP cyclohydrolase [K01497; EC 3.5.4.25]
- PDUR_17745: 5-amino-6-(5-phosphoribosylamino)uracil reductase [K11752; EC 3.5.4.26, 1.1.1.193]
- PDUR_14765: membrane protein [K09936]
- PDUR_14775: membrane protein [K09936]
- PDUR_18050: hypothetical protein [K07813]
- PDUR_12215: hypothetical protein [K15580]
- PDUR_19905: peptide-binding protein [K15580]
- PDUR_19900: peptide ABC transporter permease [K15581]
- PDUR_19895: diguanylate cyclase [K15582]
- PDUR_19890: peptide ABC transporter ATP-binding protein [K15583]
- PDUR_19885: peptide ABC transporter ATP-binding protein [K10823]
- PDUR_01440: peptide ABC transporter substrate-binding protein [K02035]
- PDUR_04050: hypothetical protein [K02035]
- PDUR_06115: peptide ABC transporter substrate-binding protein [K02035]
- PDUR_27735: peptide ABC transporter substrate-binding protein [K02035]
- PDUR_01430: peptide ABC transporter permease [K02033]
- PDUR_04055: hypothetical protein [K02033]
- PDUR_06120: peptide ABC transporter permease [K02033]
- PDUR_27730: peptide ABC transporter permease [K02033]
- PDUR_01435: peptide ABC transporter permease [K02034]
- PDUR_04060: hypothetical protein [K02034]
- PDUR_06125: peptide ABC transporter permease [K02034]
- PDUR_01450: peptide ABC transporter ATP-binding protein [K02031]
- PDUR_04065: peptide ABC transporter ATP-binding protein [K02031]
- PDUR_06105: peptide ABC transporter ATP-binding protein [K02031]
- PDUR_01455: peptide ABC transporter substrate-binding protein [K02032]
- PDUR_04070: hypothetical protein [K02032]
- PDUR_06110: peptide ABC transporter ATPase [K02032]
- PDUR_14935: tagatose-bisphosphate aldolase [K01635; EC 4.1.2.40]
- PDUR_27860: membrane protein [K03217]
- PDUR_01995: hypothetical protein [K02253]
- PDUR_01990: hypothetical protein [K02251]
- PDUR_24530: preprotein translocase subunit SecE [K03073]
- PDUR_00945: preprotein translocase subunit SecG [K03075]
- PDUR_24355: preprotein translocase subunit SecY [K03076]
- PDUR_20655: preprotein translocase subunit YajC [K03210]
- secA (PDUR_25170): preprotein translocase subunit SecA [K03070; EC 7.4.2.8]
- PDUR_13640: cell division protein FtsY [K03110]
- PDUR_16745: signal recognition particle [K03106; EC 3.6.5.4]
- PDUR_25305: chemotaxis protein CheY [K07692]
- PDUR_00605: CheY-like receiver [K02490]
- PDUR_20775: hypothetical protein [K06375; EC 2.7.-.-]
- PDUR_18340: chemotaxis protein CheY [K07699]
- PDUR_26545: peptidase [K20486; EC 3.4.21.-]
- PDUR_00535: hypothetical protein [K20487; EC 2.7.13.3]
- PDUR_00540: transcriptional regulator [K20488]
